Pectin degradation in Phaseolus vulgaris

Class: Glycan metabolism. Proteins placed by automatic annotation (unreviewed entries).

Sub-pathway: 2-dehydro-3-deoxy-D-gluconate from pectin
Step 1 of 5: pectinesterase (EC 3.1.1.11). Genes: Q43113, Q43114, T2DPC5, PHAVU_011G005000g (V7ACT2), PHAVU_011G1890000g (V7AIX0), PHAVU_010G080300g (V7AMV2), PHAVU_011G188900g (V7AN10), PHAVU_010G079900g (V7ANF1), PHAVU_010G080000g (V7ARI2), PHAVU_009G053000g (V7AS88), PHAVU_009G148900g (V7AWP8), PHAVU_009G2224000g (V7AY59), PHAVU_009G222500g (V7AYD2), PHAVU_009G222300g (V7AZ63), PHAVU_009G222600g (V7AZ68), PHAVU_009G261700g (V7AZH5), PHAVU_009G222100g (V7B122), PHAVU_009G222700g (V7B2B6), PHAVU_009G250600g (V7B398), PHAVU_008G039000g (V7B3T8), PHAVU_008G158900g (V7B5Z1), PHAVU_008G271500g (V7B8X1), PHAVU_008G272000g (V7B8X6), PHAVU_008G271800g (V7B9S4), PHAVU_008G271600g (V7BBT8), PHAVU_008G277900g (V7BD44), PHAVU_007G198200g (V7BGJ7), PHAVU_007G202000g (V7BGM8), PHAVU_007G210200g (V7BGT2), PHAVU_007G212000g (V7BGX8), PHAVU_007G218500g (V7BH80), PHAVU_007G198100g (V7BHF7), PHAVU_007G210300g (V7BHV6), PHAVU_007G201900g (V7BKA7), PHAVU_007G246700g (V7BKF6), PHAVU_007G210400g (V7BKL1), PHAVU_006G088100g (V7BM05), PHAVU_006G088200g (V7BPN6), PHAVU_006G088000g (V7BQY6), PHAVU_005G011900g (V7BS18), PHAVU_005G015000g (V7BS54), PHAVU_005G007800g (V7BUH6), PHAVU_005G012000g (V7BW13), PHAVU_005G104100g (V7BXQ7), PHAVU_003G015600g (V7C4W0), PHAVU_004G175200g (V7C6P9), PHAVU_003G015700g (V7C773), PHAVU_003G126600g (V7C8L2), PHAVU_003G107300g (V7CAC3), PHAVU_003G126700g (V7CAZ8), PHAVU_003G126500g (V7CCA0), PHAVU_003G220500g (V7CFL3), PHAVU_002G048500g (V7CGC4), PHAVU_002G063100g (V7CGN7), PHAVU_002G048400g (V7CIK6), PHAVU_002G048600g (V7CIS2), PHAVU_002G048700g (V7CJW4), PHAVU_002G318500g (V7CQB4), PHAVU_002G270900g (V7CSC1), PHAVU_002G308000g (V7CSE4), PHAVU_001G183100g (V7CXH1), PHAVU_001G209200g (V7CY65), PHAVU_001G140600g (V7CYD5), PHAVU_001G209400g (V7CYE2), PHAVU_001G217300g (V7CYQ4), PHAVU_001G209300g (V7D0F0), PHAVU_001G217400g (V7D153), PHAVU_001G209100g (V7D1Q5)
  [(1->4)-alpha-D-galacturonosyl methyl ester](n) + n H2O = [(1->4)-alpha-D-galacturonosyl](n) + n methanol + n H(+) [RHEA:22380]

Not placed at a step:
Other members. Genes: Q43112, PHAVU_010G123100g (V7ANW5), PHAVU_009G125800g (V7AYU4), PHAVU_009G189800g (V7B013), PHAVU_009G170500g (V7B0G7), PHAVU_008G043600g (V7B211), PHAVU_008G123000g (V7B4Q0), PHAVU_007G009300g (V7B9Y9), PHAVU_008G278000g (V7BC08), PHAVU_007G024400g (V7BEG9), PHAVU_007G160100g (V7BFX4), PHAVU_007G151200g (V7BIN3), PHAVU_007G236800g (V7BLD4), PHAVU_006G147600g (V7BP11), PHAVU_006G147500g (V7BT04), PHAVU_005G103500g (V7BYY3), PHAVU_004G059200g (V7C0A3), PHAVU_005G184400g (V7C0J9), PHAVU_004G098100g (V7C1M3), PHAVU_004G101600g (V7C1N2), PHAVU_004G026400g (V7C1P5), PHAVU_004G101900g (V7C474), PHAVU_003G027000g (V7C5D5), PHAVU_003G069100g (V7C6T1), PHAVU_003G081000g (V7C751), PHAVU_003G127700g (V7CB89), PHAVU_003G207400g (V7CF11), PHAVU_002G025800g (V7CHP5), PHAVU_002G065800g (V7CJ37), PHAVU_001G180800g (V7CXF0), PHAVU_001G256800g (V7D013), PHAVU_001G256900g (V7D2G5)
